EMBL GEMs Ferrovum myxofaciens P3G: Lipopolysaccharide Biosynthesis / Recycling
Organism: Ferrovum myxofaciens P3G
42 reactions and 34 genes.
The model file names no subsystems; reactions are grouped by the subsystem or pathway that their identifiers have in BiGG, VMH, KEGG or MetaCyc, so a group may be only a fragment of its pathway.

1. 3-deoxy -D-manno-octulosonic -acid 8-phosphate synthase (KDOPS), EC 2.5.1.55
   D-Arabinose 5-phosphate + H2O + Phosphoenolpyruvate → 3-Deoxy-D-manno-octulosonate 8-phosphate + Phosphate  (cytosol)
   Genes: kdsA

2. 3-deoxy-manno-octulosonate-8-phosphatase (KDOPP), EC 3.1.3.45
   H2O + 3-Deoxy-D-manno-octulosonate 8-phosphate → 3-Deoxy-D-manno-2-octulosonate + Phosphate  (cytosol)
   Genes: WP_031596544.1

3. 3-deoxy-manno-octulosonate cytidylyltransferase (KDOCT2), EC 2.7.7.38
   CTP + 3-Deoxy-D-manno-2-octulosonate → CMP-3-deoxy-D-manno-octulosonate + Diphosphate  (cytosol)
   Genes: kdsB

4. 3-deoxy-D-manno-octulosonic acid transferase (MOAT), EC 2.4.99.12
   CMP-3-deoxy-D-manno-octulosonate + 2,3,2'3'-Tetrakis(beta-hydroxymyristoyl)-D-glucosaminyl-1,6-beta-D-glucosamine 1,4'-bisphosphate → CMP + H+ + KDO-lipid IV(A)  (cytosol)
   Genes: WP_031596799.1

5. 3-deoxy-D-manno-octulosonic acid transferase (MOAT2), EC 2.4.99.13
   CMP-3-deoxy-D-manno-octulosonate + KDO-lipid IV(A) → CMP + H+ + KDO(2)-lipid IV(A)  (cytosol)
   Genes: WP_031596799.1

6. Endotoxin Synthesis (lauroyl transferase) (EDTXS1), EC 2.3.1.241
   Dodecanoyl-ACP (n-C12:0ACP) + KDO(2)-lipid IV(A) → Acyl carrier protein + KDO(2)-lipid IV(A) with laurate  (cytosol)
   Genes: WP_031597778.1 or WP_051861842.1

7. UDP-N-acetylglucosamine acyltransferase (UAGAAT), EC 2.3.1.129
   (R)-3-Hydroxytetradecanoyl-[acyl-carrier protein] + UDP-N-acetyl-D-glucosamine ⇌ Acyl carrier protein + UDP-3-O-(3-hydroxytetradecanoyl)-N-acetylglucosamine  (cytosol)
   Genes: WP_031597822.1 or (acpP and WP_031597822.1)

8. UDP-3-O-acetylglucosamine deacetylase (UHGADA), EC 3.5.1.108
   H2O + UDP-3-O-(3-hydroxytetradecanoyl)-N-acetylglucosamine → Acetate + UDP-3-O-(3-hydroxytetradecanoyl)-D-glucosamine  (cytosol)
   Genes: lpxC

9. UDP-3-O-(3-hydroxymyristoyl)glucosamine acyltransferase (U23GAAT), EC 2.3.1.191
   (R)-3-Hydroxytetradecanoyl-[acyl-carrier protein] + UDP-3-O-(3-hydroxytetradecanoyl)-D-glucosamine → Acyl carrier protein + H+ + UDP-2,3-bis(3-hydroxytetradecanoyl)glucosamine  (cytosol)
   Genes: WP_031597819.1

10. Lipid A disaccaride synthase (LPADSS), EC 2.4.1.182
   2,3-Bis(3-hydroxytetradecanoyl)-beta-D-glucosaminyl 1-phosphate + UDP-2,3-bis(3-hydroxytetradecanoyl)glucosamine → H+ + Lipid A Disaccharide + UDP  (cytosol)
   Genes: WP_051862451.1

11. Tetraacyldisaccharide 4'kinase (TDSK), EC 2.7.1.130
   ATP + Lipid A Disaccharide → ADP + H+ + 2,3,2'3'-Tetrakis(beta-hydroxymyristoyl)-D-glucosaminyl-1,6-beta-D-glucosamine 1,4'-bisphosphate  (cytosol)
   Genes: lpxK

12. UDP-sugar hydrolase (USHD), EC 3.6.1.54
   H2O + UDP-2,3-bis(3-hydroxytetradecanoyl)glucosamine → 2 H+ + 2,3-Bis(3-hydroxytetradecanoyl)-beta-D-glucosaminyl 1-phosphate + UMP  (cytosol)
   Genes: HO274_RS00900 or HO274_RS12435

13. Endotoxin Synthesis (myristoyl transferase) (EDTXS2), EC 2.3.1.243
   KDO(2)-lipid IV(A) with laurate + Myristoyl-ACP (n-C14:0ACP) → Acyl carrier protein + KDO(2)-lipid (A)  (cytosol)
   Genes: WP_051861842.1

14. Heptosyltransferase I (LPS core synthesis) (HEPT1), EC 2.4
   ADP-L-glycero-D-manno-heptose + KDO(2)-lipid (A) → ADP + H+ + Heptosyl-kdo2-lipidA  (cytosol)
   Genes: WP_031596801.1

15. Heptosyltransferase II (LPS core synthesis) (HEPT2), EC 2
   ADP-L-glycero-D-manno-heptose + Heptosyl-kdo2-lipidA → ADP + H+ + Heptosyl-heptosyl-kdo2-lipidA  (cytosol)
   Genes: WP_031596877.1

16. Glucosyltransferase (LPS core synthesis) (glucosyl-(1->4Hep1)-heptosyl-(1->3)-heptosyl-(1->5)-kdo2-lipidA) (GLCTR4)
   Heptosyl-heptosyl-kdo2-lipidA + UDPglucose → H+ + UDP + Glucosyl-heptosyl-heptosyl-kdo2-lipidA  (cytosol)
   Genes: WP_031596803.1

17. Heptosyltransferase (LPS core synthesis) (heptosyl-(1->3Hep2)-glucosyl-(1->4Hep1)-heptosyl-(1->3)-heptosyl-(1->5)-kdo2-lipidA) (HEPT5)
   ADP-L-glycero-D-manno-heptose + Glucosyl-heptosyl-heptosyl-kdo2-lipidA → ADP + H+ + Heptosyl-glucosyl-heptosyl-heptosyl-kdo2-lipidA  (cytosol)
   Genes: WP_035417246.1

18. Geobacter metallireucens modelified lipid A transport via ABC system (periplasm) (GM1LIPAabcpp)
   ATP [cytosol] + H2O [cytosol] + Heptosyl-glucosyl-heptosyl-heptosyl-kdo2-lipidA [cytosol] → ADP [cytosol] + H+ [cytosol] + Phosphate [cytosol] + Heptosyl-glucosyl-heptosyl-heptosyl-kdo2-lipidA [periplasm]
   Genes: WP_031598166.1

19. 4-amino-4-deoxy-L-arabinotransferase (LPS lipid A modification, periplasmic face of membrane)) (LA4NTGM1pp)
   Undecaprenyl phosphate-4-amino-4-deoxy-L-arabinose + Heptosyl-glucosyl-heptosyl-heptosyl-kdo2-lipidA → Undecaprenyl phosphate + 4-Amino-4-deoxy-L-arabinose modified core oligosaccharide lipid A (G. metallireducens, variant 1)  (periplasm)
   Genes: WP_035417010.1

20. G. metallireducens core lipid A transport via ABC system (periplasm to extracellular) (GM1LIPAabctex)
   ATP [cytosol] + H2O [cytosol] + 4-Amino-4-deoxy-L-arabinose modified core oligosaccharide lipid A (G. metallireducens, variant 1) [periplasm] → ADP [cytosol] + H+ [cytosol] + Phosphate [cytosol] + 4-Amino-4-deoxy-L-arabinose modified core oligosaccharide lipid A (G. metallireducens, variant 1) [extracellular space]

21. Undecaprenyl phosphate transport (cytoplasm to periplasm) (UDCPPtppi)
   Undecaprenyl phosphate [periplasm] → Undecaprenyl phosphate [cytosol]

22. Galactosyltransferase LPS O antigen biosynthesis (OGLT)
   Undecaprenyl phosphate + UDPgalactose → UMP + Undecaprenyl-diphosphate-galactose  (cytosol)

23. Rhamnosyl transferase LPS O antigen biosynthesis (ORLT)
   DTDP-L-rhamnose + Undecaprenyl-diphosphate-galactose → DTDP + H+ + Undecaprenyl-diphosphate-galactose-rhamnose  (cytosol)

24. Mannosyl transferase LPS O antigen biosynthesis (OMLT)
   GDP-D-mannose + Undecaprenyl-diphosphate-galactose-rhamnose → GDP + H+ + Undecaprenyl-diphosphate-galactose-rhamnose-mannose  (cytosol)

25. Abequosyl transferase LPS O antigen biosynthesis (OALT)
   Undecaprenyl-diphosphate-galactose-rhamnose-mannose + CDP-abequose → CDP + H+ + Undecaprenyl diphosphate galactose-rhamnose-mannose-abequose  (cytosol)

26. Undecaprenyl phosphate-L-Ara4FN transferase (UPLA4FNT)
   Undecaprenyl phosphate + Uridine 5''-diphospho-{beta}-4-deoxy-4-formamido-L-arabinose → Undecaprenyl phosphate-4-amino-4-formyl-L-arabinose + UDP  (cytosol)
   Genes: HO274_RS13070 or HO274_RS08910

27. Undecaprenyl phosphate-L-Ara4FN formylase (UPLA4FNF)
   H2O + Undecaprenyl phosphate-4-amino-4-formyl-L-arabinose → Formate + Undecaprenyl phosphate-4-amino-4-deoxy-L-arabinose  (cytosol)
   Genes: WP_031596286.1

28. Transport (cytoplasm to periplasm) (ULA4Ntppi)
   Undecaprenyl phosphate-4-amino-4-deoxy-L-arabinose [cytosol] → Undecaprenyl phosphate-4-amino-4-deoxy-L-arabinose [periplasm]
   Genes: HO274_RS13080

29. Lipid A transport via ABC system (periplasm) (LIPAabcpp)
   ATP [cytosol] + H2O [cytosol] + KDO(2)-lipid (A) [cytosol] → ADP [cytosol] + H+ [cytosol] + Phosphate [cytosol] + KDO(2)-lipid (A) [periplasm]
   Genes: WP_031596805.1 or WP_031598166.1

30. Lipid A transport via vector (periplasm to extracellular) (LIPAtex)
   KDO(2)-lipid (A) [periplasm] → KDO(2)-lipid (A) [extracellular space]

31. Endotoxin Synthesis (palmitoleoyl ACP) (EDTXS3)
   Cis-hexadec-9-enoyl-[acyl-carrier protein] (n-C16:1) + KDO(2)-lipid IV(A) → Acyl carrier protein + KDO(2)-lipid IV(A) with palmitoleoyl  (cytosol)

32. Endotoxin Synthesis (myristoyl transferase) (EDTXS4)
   KDO(2)-lipid IV(A) with palmitoleoyl + Myristoyl-ACP (n-C14:0ACP) → Acyl carrier protein + Cold adapted KDO(2)-lipid (A)  (cytosol)
   Genes: WP_051861842.1

33. Lipid (cold) A transport via ABC system (periplasm) (LIPACabcpp)
   ATP [cytosol] + H2O [cytosol] + Cold adapted KDO(2)-lipid (A) [cytosol] → ADP [cytosol] + H+ [cytosol] + Phosphate [cytosol] + Cold adapted KDO(2)-lipid (A) [periplasm]
   Genes: WP_031596805.1

34. Cold lipid A transport via vector (periplasm to extracellular) (CLIPAtex)
   Cold adapted KDO(2)-lipid (A) [periplasm] → Cold adapted KDO(2)-lipid (A) [extracellular space]

35. Sedoheptulose 7-phosphate isomerase (S7PI), EC 5.3.1.28
   Sedoheptulose 7-phosphate → D-Glycero-D-manno-heptose 7-phosphate  (cytosol)
   Genes: HO274_RS10335

36. D-glycero-D-manno-heptose 7-phosphate kinase (GMHEPK)
   ATP + D-Glycero-D-manno-heptose 7-phosphate → ADP + D-Glycero-D-manno-heptose 1,7-bisphosphate + H+  (cytosol)
   Genes: HO274_RS06075 or rfaE1 or WP_084189884.1

37. D-glycero-D-manno-heptose 1,7-bisphosphate phosphatase (GMHEPPA)
   D-Glycero-D-manno-heptose 1,7-bisphosphate + H2O → D-Glycero-D-manno-heptose 1-phosphate + Phosphate  (cytosol)

38. D-glycero-D-manno-hepose 1-phosphate adenyltransferase (GMHEPAT), EC 2.7.7.70
   ATP + D-Glycero-D-manno-heptose 1-phosphate + H+ → ADP-D-glycero-D-manno-heptose + Diphosphate  (cytosol)
   Genes: HO274_RS06075 or rfaE1 or WP_084189884.1

39. ADP-D-glycero-D-manno-heptose epimerase (AGMHE), EC 5.1.3.20
   ADP-D-glycero-D-manno-heptose → ADP-L-glycero-D-manno-heptose  (cytosol)
   Genes: rfaD

40. UDP-glucuronate C-4'' decarboxylase (UDPGDC), EC 1.1.1.305
   NAD+ + UDP-D-glucuronate → CO2 + NADH + UDP-4-keto-pyranose  (cytosol)
   Genes: HO274_RS13060 or WP_051861897.1

41. UDP-4''-ketopentose:UDP-4-amino-4-deoxy-L-arabinose aminotransferase (UDPKAAT), EC 2.6.1.87
   L-Glutamate + UDP-4-keto-pyranose ⇌ 2-Oxoglutarate + Uridine 5''-diphospho-{beta}-4-deoxy-4-amino-L-arabinose  (cytosol)
   Genes: WP_031595744.1 or WP_031595770.1

42. UDP-L-Ara4N formyltransferase (ULA4NFT), EC 2.1.2.13
   10-Formyltetrahydrofolate + Uridine 5''-diphospho-{beta}-4-deoxy-4-amino-L-arabinose → H+ + 5,6,7,8-Tetrahydrofolate + Uridine 5''-diphospho-{beta}-4-deoxy-4-formamido-L-arabinose  (cytosol)
   Genes: WP_051861897.1

Genes: rfaD, WP_031597778.1, WP_051861842.1, WP_031596803.1, WP_031598166.1, HO274_RS06075, rfaE1, WP_084189884.1, WP_031596801.1, WP_031596877.1, WP_035417246.1, kdsB, WP_031596544.1, kdsA, WP_035417010.1, WP_031596805.1, WP_051862451.1, WP_031596799.1, HO274_RS10335, lpxK, WP_031597819.1, WP_031597822.1, acpP, HO274_RS13060, WP_051861897.1, WP_031595744.1, WP_031595770.1, lpxC, HO274_RS13080, WP_031596286.1, HO274_RS13070, HO274_RS08910, HO274_RS00900, HO274_RS12435